# Arginine and proline metabolism - Xanthomonas tesorieronis
KEGG pathway xts00330
Organism: Xanthomonas tesorieronis (Prokaryotes > Bacteria > other Gammaproteobacteria > Xanthomonas)
Derived from the reference map by orthology, which does not show that the pathway is active here.
Only part of this genome's gene assignments is listed here.
Class: Metabolism > Amino acid metabolism

[Proline biosynthesis, glutamate => proline (module M00015, complete in this genome)]
1) L-Glutamate => L-Glutamyl 5-phosphate. ATP + L-Glutamate <=> ADP + L-Glutamyl 5-phosphate (R00239, EC 2.7.2.11). Catalysed by glutamate 5-kinase: proB (AB3X08_13410).
2) L-Glutamyl 5-phosphate => L-Glutamate 5-semialdehyde. Reaction R03313.
3) L-Glutamate 5-semialdehyde <=> (S)-1-Pyrroline-5-carboxylate. L-Glutamate 5-semialdehyde <=> (S)-1-Pyrroline-5-carboxylate + H2O (R03314). Non-enzymatic.
4) (S)-1-Pyrroline-5-carboxylate <=> L-Proline. L-Proline + NADP+ <=> (S)-1-Pyrroline-5-carboxylate + NADPH + H+ (R01251, EC 1.5.1.2). Catalysed by pyrroline-5-carboxylate reductase: proC (AB3X08_06925).

[Proline degradation, proline => glutamate (module M00970, complete in this genome)]
1) L-Proline => (S)-1-Pyrroline-5-carboxylate. L-Proline + Quinone <=> (S)-1-Pyrroline-5-carboxylate + Hydroquinone (R01253, EC 1.5.5.2). Catalysed by RHH-type transcriptional regulator, proline utilization regulon repressor / proline dehydrogenase / delta 1-pyrroline-5-carboxylate dehydrogenase: putA (AB3X08_02535).
2) (S)-1-Pyrroline-5-carboxylate <=> L-Glutamate 5-semialdehyde. L-Glutamate 5-semialdehyde <=> (S)-1-Pyrroline-5-carboxylate + H2O (R03314). Non-enzymatic.
3) L-Glutamate 5-semialdehyde => L-Glutamate. L-Glutamate 5-semialdehyde + NADP+ + H2O <=> L-Glutamate + NADPH + H+ (R13148, EC 1.2.1.88). Catalysed by RHH-type transcriptional regulator, proline utilization regulon repressor / proline dehydrogenase / delta 1-pyrroline-5-carboxylate dehydrogenase: putA.

[Polyamine biosynthesis, arginine => agmatine => putrescine => spermidine (module M00133, partly present)]
1) L-Arginine => Agmatine. L-Arginine <=> Agmatine + CO2 (R00566, EC 4.1.1.19). Catalysed by arginine decarboxylase: speA (AB3X08_02340).
2) Agmatine => Putrescine. Reaction R01157.
3) New starting compound: S-Adenosyl-L-methionine => S-Adenosylmethioninamine. S-Adenosyl-L-methionine + H+ <=> S-Adenosylmethioninamine + CO2 (R00178, EC 4.1.1.50). Catalysed by S-adenosylmethionine decarboxylase: speD (AB3X08_20020).
4) S-Adenosylmethioninamine + Putrescine => Spermidine. S-Adenosylmethioninamine + Putrescine <=> 5'-Methylthioadenosine + Spermidine (R01920, EC 2.5.1.16). Catalysed by spermidine synthase: speE (AB3X08_02335).

[Further reactions]
  N4-Acetylaminobutanal => 4-Acetamidobutanoate. N4-Acetylaminobutanal + NAD+ + H2O <=> 4-Acetamidobutanoate + NADH + H+ (R05050, EC 1.2.1.3). Catalysed by aldehyde dehydrogenase (NAD+): AB3X08_08360.
  (S)-1-Pyrroline-5-carboxylate <=> L-Proline. L-Proline + NAD+ <=> (S)-1-Pyrroline-5-carboxylate + NADH + H+ (R01248, EC 1.5.1.2). Catalysed by pyrroline-5-carboxylate reductase: proC.
  L-Arginine => L-Ornithine. L-Arginine + H2O <=> L-Ornithine + Urea (R00551, EC 3.5.3.1). Catalysed by arginase: rocF (AB3X08_21055).
  4-Guanidinobutanamide => 4-Guanidinobutanoate. 4-Guanidinobutanamide + H2O <=> 4-Guanidinobutanoate + Ammonia (R03180, EC 3.5.1.4). Catalysed by amidase: AB3X08_17045.
  4-Aminobutyraldehyde => 4-Aminobutanoate. 4-Aminobutyraldehyde + NADP+ + H2O <=> 4-Aminobutanoate + NADPH + H+ (R01986, EC 1.2.1.3). Catalysed by aldehyde dehydrogenase (NAD+): AB3X08_08360.
  4-Aminobutyraldehyde => 4-Aminobutanoate. 4-Aminobutyraldehyde + NAD+ + H2O <=> 4-Aminobutanoate + NADH + H+ (R02549, EC 1.2.1.3). Catalysed by aldehyde dehydrogenase (NAD+): AB3X08_08360.
  Creatinine => N-Methylhydantoin. Creatinine + H2O <=> N-Methylhydantoin + Ammonia (R02922, EC 3.5.4.21). Catalysed by cytosine/creatinine deaminase: AB3X08_03680.
  L-Glutamate 5-semialdehyde => L-Glutamate. L-Glutamate 5-semialdehyde + NAD+ + H2O <=> L-Glutamate + NADH + H+ (R00245, EC 1.2.1.88). Catalysed by RHH-type transcriptional regulator, proline utilization regulon repressor / proline dehydrogenase / delta 1-pyrroline-5-carboxylate dehydrogenase: putA.
  (S)-1-Pyrroline-5-carboxylate => L-Glutamate. (S)-1-Pyrroline-5-carboxylate + NAD+ + 2 H2O <=> L-Glutamate + NADH + H+ (R00707, EC 1.2.1.88). Catalysed by RHH-type transcriptional regulator, proline utilization regulon repressor / proline dehydrogenase / delta 1-pyrroline-5-carboxylate dehydrogenase: putA.
  L-1-Pyrroline-3-hydroxy-5-carboxylate => Hydroxyproline. Hydroxyproline + NAD+ <=> L-1-Pyrroline-3-hydroxy-5-carboxylate + NADH + H+ (R03291, EC 1.5.1.2). Catalysed by pyrroline-5-carboxylate reductase: proC.
  L-1-Pyrroline-3-hydroxy-5-carboxylate => Hydroxyproline. Hydroxyproline + NADP+ <=> L-1-Pyrroline-3-hydroxy-5-carboxylate + NADPH + H+ (R03293, EC 1.5.1.2). Catalysed by pyrroline-5-carboxylate reductase: proC.
  L-4-Hydroxyglutamate semialdehyde => L-erythro-4-Hydroxyglutamate. L-erythro-4-Hydroxyglutamate + NADH + H+ <=> L-4-Hydroxyglutamate semialdehyde + NAD+ + H2O (R05051, EC 1.2.1.88). Catalysed by RHH-type transcriptional regulator, proline utilization regulon repressor / proline dehydrogenase / delta 1-pyrroline-5-carboxylate dehydrogenase: putA.
  L-1-Pyrroline-3-hydroxy-5-carboxylate => L-erythro-4-Hydroxyglutamate. L-1-Pyrroline-3-hydroxy-5-carboxylate + NAD+ + 2 H2O <=> L-erythro-4-Hydroxyglutamate + NADH + H+ (R04444, EC 1.2.1.88). Catalysed by RHH-type transcriptional regulator, proline utilization regulon repressor / proline dehydrogenase / delta 1-pyrroline-5-carboxylate dehydrogenase: putA.
  L-1-Pyrroline-3-hydroxy-5-carboxylate => L-erythro-4-Hydroxyglutamate. L-1-Pyrroline-3-hydroxy-5-carboxylate + NADP+ + 2 H2O <=> L-erythro-4-Hydroxyglutamate + NADPH + H+ (R04445, EC 1.2.1.88). Catalysed by RHH-type transcriptional regulator, proline utilization regulon repressor / proline dehydrogenase / delta 1-pyrroline-5-carboxylate dehydrogenase: putA.
  Peptide => L-Proline. Peptide + H2O <=> L-Proline + Peptide (R00135, EC 3.4.11.5). Catalysed by proline iminopeptidase: pip (AB3X08_17505).

[Modules complete in this genome]
  Proline biosynthesis, glutamate => proline (M00015)
  Proline degradation, proline => glutamate (M00970)
